MapMan bin: RNA processing > RNA surveillance > exosome complex > EXO9 core complex > component RRP46
Species: Medicago truncatula
Database: MapMan bin assignment (PLAZA 5.0)
Identifier: 16.4.1.1.6
Parent bin: RNA processing > RNA surveillance > exosome complex > EXO9 core complex

Genes assigned to this bin (1):
- Medtr7g076910
